MapMan bin: Cell cycle organisation > mitosis and meiosis > meiotic recombination > meiotic crossover > class I interference-sensitive crossover pathway > accessory protein (HEI10/ZIP3)
Species: Secale cereale
Database: MapMan bin assignment (PLAZA 5.0)
Identifier: 13.3.5.5.1.8
Parent bin: Cell cycle organisation > mitosis and meiosis > meiotic recombination > meiotic crossover > class I interference-sensitive crossover pathway

Genes assigned to this bin (1):
- GWHGASIY031866
